Organism: Salvia bowleyana
Source: MapMan bin assignment (PLAZA 5.0)

Genes assigned to this bin (1):
- SalBow6G3984

MapMan bin: Amino acid metabolism > biosynthesis > glutamate family > histidine > histidinol-phosphate phosphatase
Identifier: 4.1.1.2.8
Parent bin: Amino acid metabolism > biosynthesis > glutamate family > histidine
